Nitrogen metabolism - Uncinocarpus reesii
KEGG pathway ure00910
Organism: Uncinocarpus reesii (Eukaryotes > Fungi > Ascomycetes > Eurotiomycetes)
The steps and any description are KEGG's general ones. This genome's genes are matched to them by orthology.
Class: Metabolism > Energy metabolism

[Assimilatory nitrate reduction, nitrate => ammonia (module M00531, partly present)]
1. Nitrate => Nitrite. Nitrite + NAD+ + H2O <=> Nitrate + NADH + H+ (R00794, EC 1.7.1.1, 1.7.1.2). Catalysed by nitrate reductase (NAD(P)H): UREG_02306. Alternatively: Nitrite + NADP+ + H2O <=> Nitrate + NADPH + H+ (R00796, EC 1.7.1.2, 1.7.1.3). Catalysed by nitrate reductase (NAD(P)H): UREG_02306.
2. Nitrite => Ammonia. Reaction R00790 or R00787 or R00789. No gene is listed for this step.

[Further reactions]
* Ammonia => L-Glutamine. ATP + L-Glutamate + Ammonia <=> ADP + Orthophosphate + L-Glutamine (R00253, EC 6.3.1.2). Catalysed by glutamine synthetase: UREG_05173, UREG_05961.
* L-Glutamate <=> Ammonia. L-Glutamate + NAD+ + H2O <=> 2-Oxoglutarate + Ammonia + NADH + H+ (R00243, EC 1.4.1.2). Catalysed by glutamate dehydrogenase: UREG_00930.
* L-Glutamate <=> Ammonia. L-Glutamate + NADP+ + H2O <=> 2-Oxoglutarate + Ammonia + NADPH + H+ (R00248, EC 1.4.1.4). Catalysed by glutamate dehydrogenase (NADP+): UREG_06801.
* L-Glutamine => L-Glutamate. 2 L-Glutamate + NAD+ <=> L-Glutamine + 2-Oxoglutarate + NADH + H+ (R00093, EC 1.4.1.14). Catalysed by glutamate synthase (NADH): UREG_03225.
* CO2 => HCO3-. HCO3- + H+ <=> CO2 + H2O (R10092, EC 4.2.1.1). Catalysed by carbonic anhydrase: UREG_02606, UREG_05290.
* HCO3- + Cyanate => Carbamate. Cyanate + H+ + HCO3- <=> CO2 + Carbamate (R03546, EC 4.2.1.104). Catalysed by cyanate lyase: UREG_04839.
* Nitric oxide => Nitrous oxide. 2 Nitric oxide + NADH + H+ <=> Nitrous oxide + NAD+ + H2O (R02492, EC 1.7.1.14). Catalysed by fungal nitric oxide reductase: UREG_06342.
* Nitric oxide => Nitrous oxide. 2 Nitric oxide + NADPH + H+ <=> Nitrous oxide + NADP+ + H2O (R09446, EC 1.7.1.14). Catalysed by fungal nitric oxide reductase: UREG_06342.
* Nitric oxide => Nitrous oxide. Nitric oxide + Azide <=> Nitrous oxide + Nitrogen (R09808, EC 1.7.1.14). Catalysed by fungal nitric oxide reductase: UREG_06342.
* Nitric oxide => Nitrous oxide. Nitric oxide + Ammonia <=> Nitrous oxide + H2O (R09809, EC 1.7.1.14). Catalysed by fungal nitric oxide reductase: UREG_06342.
* 2-Nitropropane => Nitrite. Ethylnitronate + Oxygen + Reduced FMN <=> Acetaldehyde + Nitrite + FMN + H2O (R00025, EC 1.13.12.16). Catalysed by nitronate monooxygenase: UREG_07794.
* Formamide => Ammonia + Formate. Formamide + H2O <=> Formate + Ammonia (R00524, EC 3.5.1.49). Catalysed by formamidase: UREG_06161.
* Nitrile => Ammonia. Nitrile + 2 H2O <=> Carboxylate + Ammonia (R00540, EC 3.5.5.1). Catalysed by nitrilase: UREG_03497.
